Pathway: Flagellar assembly - Bordetella bronchialis
KEGG pathway bbro02040
Organism: Bordetella bronchialis (Prokaryotes > Bacteria > Betaproteobacteria > Bordetella)
Projected from a reference pathway through KEGG orthologs, so not all of it need apply to this organism.
Class: Cellular Processes > Cell motility

[Genes]
- flgD (BAU06_11345): flagellar basal-body rod modification protein FlgD [K02389]
- flgF (BAU06_11355): flagellar basal-body rod protein FlgF [K02391]
- BAU06_11375: flagellar rod assembly protein/muramidase FlgJ [K02395]
- BAU06_11325: flagellar biosynthesis anti-sigma factor FlgM [K02398]
- BAU06_11320: hypothetical protein [K02399]
- BAU06_11295: flagellar biosynthesis protein FlhB [K02401]
- BAU06_11240: transcriptional regulator FlhC [K02402]
- BAU06_11235: flagellar transcriptional activator FlhD [K02403]
- BAU06_11230: RNA polymerase sigma factor FliA [K02405]
- BAU06_11225: flagellin [K02406]
- BAU06_11510: flagellar assembly protein FliH [K02411]
- BAU06_11505: flagellar protein export ATPase FliI [K02412; EC 7.4.2.8]
- BAU06_11470: flagellar biosynthetic protein FliP [K02419]
- BAU06_11555: flagellar export chaperone FliS [K02422]
- BAU06_19765: amino acid ABC transporter substrate-binding protein [K02424]
- BAU06_11245: flagellar motor stator protein MotA [K02556]
- BAU06_12835: chemotaxis protein MotA [K02556]
- BAU06_12840: hypothetical protein [K02557]
- BAU06_00655: RNA polymerase sigma-54 factor [K03092]
- BAU06_16585: RNA polymerase factor sigma-54 [K03092]
